L-tryptophan degradation via kynurenine pathway in Histoplasma capsulatum G186AR

Class: Amino-acid degradation. Proteins placed by automatic annotation (unreviewed entries).

Sub-pathway: L-kynurenine from L-tryptophan
Step 2 of 2: arylformamidase (EC 3.5.1.9). Genes: HCBG_03283 (C0NJF3)
  N-formyl-L-kynurenine + H2O = L-kynurenine + formate + H(+) [RHEA:13009]
